Organism: Actinorugispora endophytica. Proteins placed by automatic annotation (unreviewed entries).

Sub-pathway: (S)-3-hydroxy-3-methylglutaryl-CoA from (R)-mevalonate
Step 1 of 1: hydroxymethylglutaryl-CoA reductase (EC 1.1.1.88). Genes: EV190_101342 (A0A4R6V403)
  (R)-mevalonate + 2 NAD(+) + CoA = (3S)-3-hydroxy-3-methylglutaryl-CoA + 2 NADH + 2 H(+) [RHEA:14833]

Pathway: (R)-mevalonate degradation (metabolic intermediate metabolism) in Actinorugispora endophytica.
